# RNA processing > pre-mRNA splicing > spliceosome-associated non-snRNP factor activities > splicing factor (NSR)

Organism: Vaccinium macrocarpon
Source: MapMan bin assignment (PLAZA 5.0)

Genes assigned to this bin (2):
- vmacro10140
- vmacro07760

Identifier: 16.2.6.6
Parent bin: RNA processing > pre-mRNA splicing > spliceosome-associated non-snRNP factor activities
